A KEGG organism pathway
Organism: Streptomyces xiamenensis (Prokaryotes > Bacteria > Actinomycetota > Streptomyces)
Projected from a reference pathway through KEGG orthologs, so not all of it need apply to this organism.

Reaction sequence 1:
1. beta-D-Glucose 6-phosphate => D-Glucono-1,5-lactone 6-phosphate. beta-D-Glucose 6-phosphate + NADP+ <=> D-Glucono-1,5-lactone 6-phosphate + NADPH + H+ (R02736, EC 1.1.1.363, 1.1.1.49). Catalysed by glucose-6-phosphate 1-dehydrogenase: SXIM_08910. Alternatively: beta-D-Glucose 6-phosphate + NAD+ <=> D-Glucono-1,5-lactone 6-phosphate + NADH + H+ (R10907, EC 1.1.1.363). Catalysed by glucose-6-phosphate 1-dehydrogenase: SXIM_08910.
2. D-Glucono-1,5-lactone 6-phosphate => 6-Phospho-D-gluconate. D-Glucono-1,5-lactone 6-phosphate + H2O <=> 6-Phospho-D-gluconate (R02035, EC 3.1.1.31). Catalysed by 6-phosphogluconolactonase: SXIM_08930.
3. 6-Phospho-D-gluconate => D-Ribulose 5-phosphate. 6-Phospho-D-gluconate + NADP+ <=> D-Ribulose 5-phosphate + CO2 + NADPH + H+ (R01528, EC 1.1.1.44). Catalysed by 6-phosphogluconate dehydrogenase: SXIM_51170, SXIM_26850. Alternatively: 6-Phospho-D-gluconate + NAD+ <=> D-Ribulose 5-phosphate + CO2 + NADH + H+ (R10221, EC 1.1.1.343). Catalysed by 6-phosphogluconate dehydrogenase: SXIM_51170, SXIM_26850.
4. D-Ribulose 5-phosphate <=> D-Xylulose 5-phosphate (R01529, EC 5.1.3.1). Catalysed by ribulose-phosphate 3-epimerase: SXIM_03240.
5. From the product of step 3: D-Ribulose 5-phosphate <=> D-Ribose 5-phosphate. D-Ribose 5-phosphate <=> D-Ribulose 5-phosphate (R01056, EC 5.3.1.6). Catalysed by ribose 5-phosphate isomerase B: SXIM_15890, SXIM_40190.
6. D-Ribose 5-phosphate + D-Xylulose 5-phosphate <=> Sedoheptulose 7-phosphate + D-Glyceraldehyde 3-phosphate. Sedoheptulose 7-phosphate + D-Glyceraldehyde 3-phosphate <=> D-Ribose 5-phosphate + D-Xylulose 5-phosphate (R01641, EC 2.2.1.1). Catalysed by transketolase: SXIM_06460, SXIM_06470, SXIM_08890, SXIM_19840, SXIM_40230.
7. Sedoheptulose 7-phosphate + D-Glyceraldehyde 3-phosphate <=> D-Erythrose 4-phosphate + D-Fructose 6-phosphate (R08575, EC 2.2.1.2). Catalysed by transaldolase: SXIM_08900.
8. D-Erythrose 4-phosphate + D-Xylulose 5-phosphate <=> D-Fructose 6-phosphate + D-Glyceraldehyde 3-phosphate. D-Fructose 6-phosphate + D-Glyceraldehyde 3-phosphate <=> D-Erythrose 4-phosphate + D-Xylulose 5-phosphate (R01067, EC 2.2.1.1). Catalysed by transketolase: SXIM_06460, SXIM_06470, SXIM_08890, SXIM_19840, SXIM_40230.
9. D-Fructose 6-phosphate <=> alpha-D-Glucose 6-phosphate. alpha-D-Glucose 6-phosphate <=> D-Fructose 6-phosphate (R13199, EC 5.3.1.9). Catalysed by glucose-6-phosphate isomerase: SXIM_08940.
10. alpha-D-Glucose 6-phosphate <=> beta-D-Glucose 6-phosphate (R02739, EC 5.3.1.9). Catalysed by glucose-6-phosphate isomerase: SXIM_08940.

Reaction sequence 2 (genes listed for only part of it):
1. D-Ribulose 5-phosphate + Formaldehyde <=> D-arabino-Hex-3-ulose 6-phosphate. Reaction R05338. No gene is listed for this step.
2. D-arabino-Hex-3-ulose 6-phosphate <=> D-Fructose 6-phosphate. Reaction R05339. No gene is listed for this step.
3. D-Fructose 6-phosphate => D-Fructose 1,6-bisphosphate. ATP + D-Fructose 6-phosphate <=> ADP + D-Fructose 1,6-bisphosphate (R00756, EC 2.7.1.11). Catalysed by ATP-dependent phosphofructokinase / diphosphate-dependent phosphofructokinase: SXIM_42370.
4. D-Fructose 1,6-bisphosphate <=> D-Glyceraldehyde 3-phosphate. D-Fructose 1,6-bisphosphate <=> Glycerone phosphate + D-Glyceraldehyde 3-phosphate (R01068, EC 4.1.2.13). Catalysed by fructose-bisphosphate aldolase, class II: SXIM_28790.

Further reactions:
2-Dehydro-3-deoxy-6-phospho-D-gluconate <=> D-Glyceraldehyde 3-phosphate + Pyruvate (R05605, EC 4.1.2.14). Catalysed by 2-dehydro-3-deoxyphosphogluconate aldolase / (4S)-4-hydroxy-2-oxoglutarate aldolase: SXIM_06970, SXIM_53400, SXIM_53670.
D-Ribose 5-phosphate <=> 5-Phospho-alpha-D-ribose 1-diphosphate. ATP + D-Ribose 5-phosphate <=> AMP + 5-Phospho-alpha-D-ribose 1-diphosphate (R01049, EC 2.7.6.1). Catalysed by ribose-phosphate pyrophosphokinase: SXIM_19120.
2-Dehydro-3-deoxy-D-gluconate => 2-Dehydro-3-deoxy-6-phospho-D-gluconate. ATP + 2-Dehydro-3-deoxy-D-gluconate <=> ADP + 2-Dehydro-3-deoxy-6-phospho-D-gluconate (R01541, EC 2.7.1.45). Catalysed by 2-dehydro-3-deoxygluconokinase: SXIM_53620, SXIM_53390.
D-Xylulose 5-phosphate => D-Glyceraldehyde 3-phosphate. D-Xylulose 5-phosphate + Orthophosphate <=> Acetyl phosphate + D-Glyceraldehyde 3-phosphate + H2O (R01621, EC 4.1.2.9). Catalysed by xylulose-5-phosphate/fructose-6-phosphate phosphoketolase: SXIM_40670.
D-Fructose 6-phosphate <=> D-Fructose 1,6-bisphosphate. Diphosphate + D-Fructose 6-phosphate <=> Orthophosphate + D-Fructose 1,6-bisphosphate (R00764, EC 2.7.1.90). Catalysed by ATP-dependent phosphofructokinase / diphosphate-dependent phosphofructokinase: SXIM_42370.
D-Fructose 1,6-bisphosphate => D-Fructose 6-phosphate. D-Fructose 1,6-bisphosphate + H2O <=> D-Fructose 6-phosphate + Orthophosphate (R00762, EC 3.1.3.11). Catalysed by fructose-1,6-bisphosphatase II: SXIM_36630.
alpha-D-Glucose 6-phosphate <=> beta-D-Fructose 6-phosphate (R02740, EC 5.3.1.9). Catalysed by glucose-6-phosphate isomerase: SXIM_08940.
D-Gluconic acid => 6-Phospho-D-gluconate. ATP + D-Gluconic acid <=> ADP + 6-Phospho-D-gluconate (R01737, EC 2.7.1.12). Catalysed by gluconokinase: SXIM_34750.
D-Ribose <=> D-Ribose 5-phosphate. ATP + D-Ribose <=> ADP + D-Ribose 5-phosphate (R01051, EC 2.7.1.15). Catalysed by ribokinase: SXIM_49940.
2-Deoxy-D-ribose 5-phosphate <=> D-Glyceraldehyde 3-phosphate. 2-Deoxy-D-ribose 5-phosphate <=> D-Glyceraldehyde 3-phosphate + Acetaldehyde (R01066, EC 4.1.2.4). Catalysed by deoxyribose-phosphate aldolase: SXIM_35020.
Deoxyribose <=> 2-Deoxy-D-ribose 5-phosphate. 2-Deoxy-D-ribose 5-phosphate + ADP <=> Deoxyribose + ATP (R02750, EC 2.7.1.15). Catalysed by ribokinase: SXIM_49940.

Name of this pathway: Pentose phosphate pathway - Streptomyces xiamenensis
KEGG pathway sxi00030
Class: Metabolism > Carbohydrate metabolism

The pentose phosphate pathway is a process of glucose turnover that produces NADPH as reducing equivalents and pentoses as essential parts of nucleotides. There are two different phases in the pathway. One is irreversible oxidative phase in which glucose-6P is converted to ribulose-5P by oxidative decarboxylation, and NADPH is generated. The other is reversible non-oxidative phase in which phosphorylated sugars are interconverted to generate xylulose-5P, ribulose-5P, and ribose-5P. Phosphoribosyl pyrophosphate (PRPP) formed from ribose-5P is an activated compound used in the biosynthesis of histidine and purine/pyrimidine nucleotides. This pathway map also shows the Entner-Doudoroff pathway where 6-P-gluconate is dehydrated and then cleaved into pyruvate and glyceraldehyde-3P.

Modules complete in this genome:
Pentose phosphate pathway (Pentose phosphate cycle) (M00004)
PRPP biosynthesis, ribose-5P => PRPP (M00005)
Pentose phosphate pathway, oxidative phase, glucose-6P => ribulose-5P (M00006)
Pentose phosphate pathway, non-oxidative phase, fructose-6P => ribose-5P (M00007)
